Sphingolipid metabolism - Podarcis muralis (common wall lizard)
KEGG pathway pmua00600
Organism: Podarcis muralis (common wall lizard) (Eukaryotes > Animals > Reptiles > Squamata)
Projected from a reference pathway through KEGG orthologs, so not all of it need apply to this organism.
Class: Metabolism > Lipid metabolism

Sphingosine biosynthesis (module M00099, complete in this genome):
Step 1: Palmitoyl-CoA => 3-Dehydrosphinganine. Palmitoyl-CoA + L-Serine <=> 3-Dehydrosphinganine + CoA + CO2 (R01281, EC 2.3.1.50). Catalysed by serine palmitoyltransferase: SPTLC1 (114606338), SPTLC2 (114591474), SPTLC3 (114593673).
Step 2: 3-Dehydrosphinganine => Sphinganine. Sphinganine + NADP+ <=> 3-Dehydrosphinganine + NADPH + H+ (R02978, EC 1.1.1.102). Catalysed by 3-dehydrosphinganine reductase: KDSR (114600979).
Step 3: Sphinganine => Dihydroceramide. Acyl-CoA + Sphinganine <=> CoA + Dihydroceramide (R06517, EC 2.3.1.291, 2.3.1.297, 2.3.1.298, 2.3.1.299). Catalysed by sphingoid base N-stearoyltransferase: CERS1 (114588648); sphingoid base N-palmitoyltransferase: CERS5 (114586906), CERS6 (114606000); very-long-chain ceramide synthase: CERS2 (114586234), CERS4 (114588341); very-long-chain ceramide synthase / ultra-long-chain ceramide synthase: 114584561.
Step 4: Dihydroceramide => N-Acylsphingosine. Dihydroceramide + 2 Ferrocytochrome b5 + Oxygen + 2 H+ <=> N-Acylsphingosine + 2 Ferricytochrome b5 + 2 H2O (R06519, EC 1.14.19.17). Catalysed by sphingolipid 4-desaturase/C4-monooxygenase: DEGS2 (114587345), 114603001, 114594625, 114594627.
Step 5: N-Acylsphingosine => Sphingosine. N-Acylsphingosine + H2O <=> Fatty acid + Sphingosine (R01494, EC 3.5.1.23). Catalysed by alkaline ceramidase: ACER1 (114588612), ACER2 (114587872); acid ceramidase: ASAH1 (114603838); neutral ceramidase: ASAH2 (114597303).

Lactosylceramide biosynthesis (module M00066, complete in this genome):
Step 1: N-Acylsphingosine => Glucosylceramide. UDP-glucose + N-Acylsphingosine <=> UDP + Glucosylceramide (R01497, EC 2.4.1.80). Catalysed by ceramide glucosyltransferase: UGCG (114587660).
Step 2: Glucosylceramide => Lactosylceramide. Glucosylceramide + UDP-alpha-D-galactose <=> Lactosylceramide + UDP (R03354, EC 2.4.1.274). Catalysed by beta-1,4-galactosyltransferase 6: B4GALT6 (114600656); beta-1,4-galactosyltransferase 5: B4GALT5 (114599623).

Sphingosine degradation (module M00100, complete in this genome):
Step 1: Sphingosine => Sphingosine 1-phosphate. Sphingosine + ATP <=> Sphingosine 1-phosphate + ADP (R01926, EC 2.7.1.91). Catalysed by sphingosine kinase: SPHK2 (114582783), SPHK1 (114590652).
Step 2: Sphingosine 1-phosphate => Ethanolamine phosphate. Sphingosine 1-phosphate <=> Ethanolamine phosphate + Hexadecenal (R06516, EC 4.1.2.27). Catalysed by sphinganine-1-phosphate aldolase: SGPL1 (114597231).

Sulfoglycolipids biosynthesis, ceramide/1-alkyl-2-acylglycerol => sulfatide/seminolipid (module M00067, complete in this genome):
Step 1: N-Acylsphingosine => Galactosylceramide. UDP-alpha-D-galactose + N-Acylsphingosine <=> UDP + Galactosylceramide (R01500, EC 2.4.1.47). Catalysed by ceramide galactosyltransferase: 114604507, 114597016, UGT8 (114604195).
Step 2: Galactosylceramide => Sulfatide. 3'-Phosphoadenylyl sulfate + Galactosylceramide <=> Adenosine 3',5'-bisphosphate + Sulfatide (R04017, EC 2.8.2.11). Catalysed by galactosylceramide sulfotransferase: 114587900.
Step 3: New starting compound: 1-Alkyl-2-acylglycerol => Galactosyl-1-alkyl-2-acylglycerol. 1-Alkyl-2-acylglycerol + UDP-alpha-D-galactose <=> Galactosyl-1-alkyl-2-acylglycerol + UDP (R10804, EC 2.4.1.47). Catalysed by ceramide galactosyltransferase: 114604507, 114597016, UGT8.
Step 4: Galactosyl-1-alkyl-2-acylglycerol => Seminolipid. 3'-Phosphoadenylyl sulfate + Galactosyl-1-alkyl-2-acylglycerol <=> Adenosine 3',5'-bisphosphate + Seminolipid (R10805, EC 2.8.2.11). Catalysed by galactosylceramide sulfotransferase: 114587900.

Further reactions:
- Dihydroceramide => Sphinganine. Dihydroceramide + H2O <=> Fatty acid + Sphinganine (R06518, EC 3.5.1.23). Catalysed by dihydroceramidase: ACER3 (114595560); acid ceramidase: ASAH1; neutral ceramidase: ASAH2.
- Sphinganine => Sphinganine 1-phosphate. ATP + Sphinganine <=> ADP + Sphinganine 1-phosphate (R02976, EC 2.7.1.91). Catalysed by sphingosine kinase: SPHK2, SPHK1.
- Sphinganine 1-phosphate => Ethanolamine phosphate. Sphinganine 1-phosphate <=> Ethanolamine phosphate + Hexadecanal (R02464, EC 4.1.2.27). Catalysed by sphinganine-1-phosphate aldolase: SGPL1.
- Sphinganine 1-phosphate => Sphinganine. Sphinganine 1-phosphate + H2O <=> Sphinganine + Orthophosphate (R06520, EC 3.1.3.4). Catalysed by phospholipid phosphatase: PLPP3 (114598944), PLPP1 (114606651), 114587688; sphingosine-1-phosphate phosphatase 1: SGPP1 (114603505); sphingosine-1-phosphate phosphotase 2: SGPP2 (114597792).
- Phytoceramide => Phytosphingosine. Phytoceramide + H2O <=> Fatty acid + Phytosphingosine (R06528, EC 3.5.1.23). Catalysed by acid ceramidase: ASAH1; neutral ceramidase: ASAH2.
- N-Acylsphingosine => Ceramide 1-phosphate. ATP + N-Acylsphingosine <=> ADP + Ceramide 1-phosphate (R01495, EC 2.7.1.138). Catalysed by ceramide kinase: 114587308, CERK (114605271).
- Ceramide 1-phosphate => N-Acylsphingosine. Ceramide 1-phosphate + H2O <=> N-Acylsphingosine + Orthophosphate (R06522, EC 3.1.3.4). Catalysed by phospholipid phosphatase: PLPP3, PLPP1, 114587688; sphingosine-1-phosphate phosphatase 1: SGPP1; sphingosine-1-phosphate phosphotase 2: SGPP2.
- Galactosylceramide => N-Acylsphingosine. Galactosylceramide + H2O <=> D-Galactose + N-Acylsphingosine (R03617, EC 3.2.1.46). Catalysed by galactosylceramidase: GALC (114591297).
- Sphingomyelin => N-Acylsphingosine. Sphingomyelin + H2O <=> N-Acylsphingosine + Choline phosphate (R02541, EC 3.1.4.12). Catalysed by sphingomyelin phosphodiesterase: SMPD1 (114595163); sphingomyelin phosphodiesterase 2: SMPD2 (114599199); sphingomyelin phosphodiesterase 3: SMPD3 (114601920); sphingomyelin phosphodiesterase 4: SMPD4 (114586318); ectonucleotide pyrophosphatase/phosphodiesterase family member 7: 114584555, ENPP7 (114589064).
- N-Acylsphingosine <=> Sphingomyelin. N-Acylsphingosine + Phosphatidylcholine <=> Sphingomyelin + 1,2-Diacyl-sn-glycerol (R08969, EC 2.7.8.27). Catalysed by sphingomyelin synthase / ceramide phosphoethanolamine synthase / phosphatidylethanolamine phospholipase C: SGMS1 (114597274), SGMS2 (114603949), 114603950.
- N-Acylsphingosine => Ceramide phosphoethanolamine. Phosphatidylethanolamine + N-Acylsphingosine <=> Ceramide phosphoethanolamine + 1,2-Diacyl-sn-glycerol (R13541, EC 2.7.8.48). Catalysed by sphingomyelin synthase / ceramide phosphoethanolamine synthase / phosphatidylethanolamine phospholipase C: SGMS1, SGMS2, 114603950.
- Digalactosylceramide => Galactosylceramide. Digalactosylceramide + H2O <=> Galactosylceramide + D-Galactose (R04019, EC 3.2.1.22). Catalysed by alpha-galactosidase: GLA (114589201).
- Sulfatide => Galactosylceramide. Sulfatide + H2O <=> Galactosylceramide + Sulfate (R04856, EC 3.1.6.8). Catalysed by arylsulfatase A: ARSA (114605436).
- Digalactosylceramide => Digalactosylceramide sulfate. 3'-Phosphoadenylyl sulfate + Digalactosylceramide <=> Adenosine 3',5'-bisphosphate + Digalactosylceramide sulfate (R05105, EC 2.8.2.11). Catalysed by galactosylceramide sulfotransferase: 114587900.
- Sphingosine => N-Acylsphingosine. Acyl-CoA + Sphingosine <=> CoA + N-Acylsphingosine (R01496, EC 2.3.1.291, 2.3.1.297, 2.3.1.298, 2.3.1.299). Catalysed by sphingoid base N-stearoyltransferase: CERS1; sphingoid base N-palmitoyltransferase: CERS5, CERS6; very-long-chain ceramide synthase: CERS2, CERS4; very-long-chain ceramide synthase / ultra-long-chain ceramide synthase: 114584561.
- Sphingosine => Psychosine. UDP-alpha-D-galactose + Sphingosine <=> UDP + Psychosine (R01928, EC 2.4.1.47). Catalysed by ceramide galactosyltransferase: 114604507, 114597016, UGT8.
- Psychosine => Sphingosine. Psychosine + H2O <=> D-Galactose + Sphingosine (R13179, EC 3.2.1.46). Catalysed by galactosylceramidase: GALC.
- Glucosylceramide => N-Acylsphingosine. Glucosylceramide + H2O <=> D-Glucose + N-Acylsphingosine (R01498, EC 3.2.1.45). Catalysed by glucosylceramidase: 114586991, 114587099, 114586752; non-lysosomal glucosylceramidase: GBA2 (114606917).
- Lactosylceramide => Glucosylceramide. Lactosylceramide + H2O <=> Glucosylceramide + D-Galactose (R03355, EC 3.2.1.23). Catalysed by beta-galactosidase: GLB1 (114607178).
- Lactosylceramide => Lactosylceramide sulfate. 3'-Phosphoadenylyl sulfate + Lactosylceramide <=> Adenosine 3',5'-bisphosphate + Lactosylceramide sulfate (R12960, EC 2.8.2.11). Catalysed by galactosylceramide sulfotransferase: 114587900.
- Lactosylceramide sulfate => Lactosylceramide. Lactosylceramide sulfate + H2O <=> Lactosylceramide + Sulfate (R12961, EC 3.1.6.8). Catalysed by arylsulfatase A: ARSA.
- Lactosylceramide sulfate => Gangliotriaosylceramide-II3 sulfate. UDP-N-acetyl-D-galactosamine + Lactosylceramide sulfate <=> UDP + Gangliotriaosylceramide-II3 sulfate (R12962, EC 2.4.1.92). Catalysed by (N-Acetylneuraminyl)-galactosylglucosylceramide N-acetylgalactosaminyltransferase: B4GALNT1 (114592946).
- Gangliotriaosylceramide-II3 sulfate => Lactosylceramide sulfate. Gangliotriaosylceramide-II3 sulfate + H2O <=> Lactosylceramide sulfate + N-Acetyl-D-galactosamine (R12963, EC 3.2.1.52). Catalysed by hexosaminidase: HEXA (114584467), HEXB (114606774).
- Sphingosine 1-phosphate => Sphingosine. Sphingosine 1-phosphate + H2O <=> Sphingosine + Orthophosphate (R06521, EC 3.1.3.4). Catalysed by phospholipid phosphatase: PLPP3, PLPP1, 114587688; sphingosine-1-phosphate phosphatase 1: SGPP1; sphingosine-1-phosphate phosphotase 2: SGPP2.
- GM4 => Galactosylceramide. Galactosylceramide + N-Acetylneuraminate <=> GM4 + H2O (R04018, EC 3.2.1.18). Catalysed by sialidase-2/3/4: NEU3 (114595530), 114595531, 114595532, NEU4 (114597735), 114592860.
- Globoside => alpha-D-Galactosyl-(1->4)-beta-D-galactosyl-(1->4)-beta-D-glucosyl-(1<->1)-ceramide. alpha-D-Galactosyl-(1->4)-beta-D-galactosyl-(1->4)-beta-D-glucosyl-(1<->1)-ceramide + N-Acetyl-D-galactosamine <=> Globoside + H2O (R04184, EC 3.2.1.52). Catalysed by hexosaminidase: HEXA, HEXB.
- alpha-D-Galactosyl-(1->4)-beta-D-galactosyl-(1->4)-beta-D-glucosyl-(1<->1)-ceramide => Lactosylceramide. alpha-D-Galactosyl-(1->4)-beta-D-galactosyl-(1->4)-beta-D-glucosyl-(1<->1)-ceramide + H2O <=> D-Galactose + Lactosylceramide (R03618, EC 3.2.1.22). Catalysed by alpha-galactosidase: GLA.
- D-Galactosyl-N-acetyl-D-galactosaminyl-(N-acetylneuraminyl)-D-galactosyl-D-glucosylceramide => N-Acetyl-D-galactosaminyl-(N-acetylneuraminyl)-D-galactosyl-D-glucosylceramide. D-Galactosyl-N-acetyl-D-galactosaminyl-(N-acetylneuraminyl)-D-galactosyl-D-glucosylceramide + H2O <=> N-Acetyl-D-galactosaminyl-(N-acetylneuraminyl)-D-galactosyl-D-glucosylceramide + D-Galactose (R04633, EC 3.2.1.23). Catalysed by beta-galactosidase: GLB1.
- N-Acetyl-D-galactosaminyl-(N-acetylneuraminyl)-D-galactosyl-D-glucosylceramide => GM3. N-Acetyl-D-galactosaminyl-(N-acetylneuraminyl)-D-galactosyl-D-glucosylceramide + H2O <=> GM3 + N-Acetyl-D-galactosamine (R04586, EC 3.2.1.52). Catalysed by hexosaminidase: HEXA, HEXB.
- GM3 => Lactosylceramide. Lactosylceramide + N-Acetylneuraminate <=> GM3 + H2O (R03491, EC 3.2.1.18). Catalysed by sialidase-2/3/4: NEU3, 114595531, 114595532, NEU4, 114592860.
- GA1 => GA2. GA1 + H2O <=> GA2 + D-Galactose (R05112, EC 3.2.1.23). Catalysed by beta-galactosidase: GLB1.
- GA2 => Lactosylceramide. GA2 + H2O <=> Lactosylceramide + N-Acetyl-D-galactosamine (R03492, EC 3.2.1.52). Catalysed by hexosaminidase: HEXA, HEXB.
- D-Glucosylsphingosine => Sphingosine. D-Glucosylsphingosine + H2O <=> D-Glucose + Sphingosine (R13178, EC 3.2.1.45). Catalysed by glucosylceramidase: 114586991, 114587099, 114586752; non-lysosomal glucosylceramidase: GBA2.

Other genes on the map:
- GM2A (114591367): ganglioside GM2 activator [K12383]
- PSAP (114597220): prosaposin isoform X1 [K12382]
- 114597222: prosaposin-like [K12382]

Compounds on the reference map, across all species:
L-Serine; Palmitoyl-CoA; N-Acylsphingosine; Sphingosine; Ethanolamine phosphate; Sphingomyelin; Sphinganine; Sphinganine 1-phosphate; Glucosylceramide; Lactosylceramide; Psychosine; Galactosylceramide; 3-Dehydrosphinganine; Ceramide 1-phosphate; D-Glucosylsphingosine; Globoside; Lactosylceramide sulfate; Sphingosyl-phosphocholine; GM3; alpha-D-Galactosyl-(1->4)-beta-D-galactosyl-(1->4)-beta-D-glucosyl-(1<->1)-ceramide; N-Acetyl-D-galactosaminyl-(N-acetylneuraminyl)-D-galactosyl-D-glucosylceramide; D-Galactosyl-N-acetyl-D-galactosaminyl-(N-acetylneuraminyl)-D-galactosyl-D-glucosylceramide; Ceramide 2-aminoethylphosphonate; Ceramide phosphoethanolamine; Sphingosine 1-phosphate; Sulfatide; Digalactosylceramide; Digalactosylceramide sulfate; GM4; GA2; GA1; Dihydroceramide; Phytosphingosine; Phytoceramide; Gangliotriaosylceramide-II3 sulfate

Modules complete in this genome:
- Lactosylceramide biosynthesis (M00066)
- Sphingosine biosynthesis (M00099)
- Sphingosine degradation (M00100)
- Sulfoglycolipids biosynthesis, ceramide/1-alkyl-2-acylglycerol => sulfatide/seminolipid (M00067)
- Ceramide biosynthesis (M00094)

Related pathways:
- Glycine, serine and threonine metabolism; Glycosphingolipid biosynthesis - lacto and neolacto series; Glycosphingolipid biosynthesis - globo and isoglobo series; Glycosphingolipid biosynthesis - ganglio series
